Organism: Saccharibacillus brassicae. Proteins placed by automatic annotation (unreviewed entries).

Other members. Genes: FFV09_02070 (A0A4Y6UUS2)

Pathway: L-methionine biosynthesis via salvage pathway (amino-acid biosynthesis) in Saccharibacillus brassicae.
